Phosphatidylglycerol biosynthesis in Geococcyx californianus

Class: Phospholipid metabolism. Proteins placed by automatic annotation (unreviewed entries).

Sub-pathway: phosphatidylglycerol from CDP-diacylglycerol
Step 1 of 2: CDP-diacylglycerol--glycerol-3-phosphate 1-phosphatidyltransferase (EC 2.7.8.5). Genes: Pgs1 (GEOCAL_R10158, A0A7K4JEA9)
  a CDP-1,2-diacyl-sn-glycerol + sn-glycerol 3-phosphate = a 1,2-diacyl-sn-glycero-3-phospho-(1'-sn-glycero-3'-phosphate) + CMP + H(+) [RHEA:12593]
